Pathway: mismatch repair pathway
Species: Chinchilla lanigera
Database: Rat Genome Database Pathway Ontology annotations
Description: The mismatch repair pathway assures the maintenance of normal Watson-Crick base pairing. Bases incorrectly matched during DNA replication are removed and replaced with the correct ones.
Identifier: PW:0000662
Parent terms: is a single-strand DNA repair pathway
Child terms with annotated genes: altered mismatch repair pathway (5)
Evidence codes: ISO sequence orthology

Genes annotated directly (24):
- Pold1 (DNA polymerase delta 1, catalytic subunit): ISO PMID:18157157
- Rfc2 (replication factor C subunit 2): ISO PMID:18157157
- Msh3 (mutS homolog 3): ISO PMID:18157157
- Exo1 (exonuclease 1): ISO PMID:18157157
- Lig1 (DNA ligase 1): ISO PMID:18157157
- Pms1 (PMS1 homolog 1, mismatch repair system component): ISO PMID:18157157
- Rpa1 (replication protein A1): ISO PMID:18157157
- Rfc1 (replication factor C subunit 1): ISO PMID:18157157
- Pcna (proliferating cell nuclear antigen): ISO PMID:18157157
- Rpa3 (replication protein A3): ISO PMID:18157157
- Hmgb1 (high mobility group box 1): ISO PMID:18157157
- Rfc3 (replication factor C subunit 3): ISO PMID:18157157
- Pold2 (DNA polymerase delta 2, accessory subunit): ISO PMID:18157157
- Rpa2 (replication protein A2): ISO PMID:18157157
- Rfc4 (replication factor C subunit 4): ISO PMID:18157157
- Msh2 (mutS homolog 2): ISO PMID:18157157
- Rpa4 (replication protein A4): ISO PMID:18157157
- Rfc5 (replication factor C subunit 5): ISO PMID:18157157
- Pold4 (DNA polymerase delta 4, accessory subunit): ISO PMID:18157157
- Mlh1 (mutL homolog 1): ISO PMID:18157157
- Pold3 (DNA polymerase delta 3, accessory subunit): ISO PMID:18157157
- Pms2 (PMS1 homolog 2, mismatch repair system component): ISO PMID:18157157
- Msh6 (mutS homolog 6): ISO PMID:18157157
- Mlh3 (mutL homolog 3): ISO PMID:18157157
